# Exopolysaccharide biosynthesis - Atrimonas thermophila
KEGG pathway atho00543
Organism: Atrimonas thermophila (Prokaryotes > Bacteria > Atribacterota > Atrimonas)
The steps and any description are KEGG's general ones. This genome's genes are matched to them by orthology.
Class: Metabolism > Glycan biosynthesis and metabolism

Extracellular polysaccharides or exopolysaccharides (EPS) are diverse macromolecules synthesized by microorganisms and secreted into the surrounding environment. Major parts of biofilms for bacterial communities are formed by exopolysaccharides, such as colonic acid, alginate, Psl polysaccharide, poly-N-acetyl-glucosamine and vibrio polysaccharide. Other examples of EPSs include amylovoran and stewartan in plant-pathogenic bacteria, as well as industrially used xanthan.

## Genes
* M15_11700: MraY family glycosyltransferase [K02851; EC 2.7.8.33, 2.7.8.35]
* M15_10540: serine acetyltransferase [K00640; EC 2.3.1.30]
